# Polyamine metabolism > putrescine > synthesis > cytosolic pathway > ornithine decarboxylase

Organism: Ostreococcus lucimarinus
Source: MapMan bin assignment (Mercator4 X4, Ensembl Plants 39)

Genes assigned to this bin (1):
- ODC1 (Ornithine decarboxylase)

Identifier: 8.1.1.2.1
Parent bin: Polyamine metabolism > putrescine > synthesis > cytosolic pathway
